Glycerophospholipid metabolism - Mumia sp. ZJ1417
KEGG pathway muz00564
Organism: Mumia sp. ZJ1417 (Prokaryotes > Bacteria > Actinomycetota > Mumia)
The steps and any description are KEGG's general ones. This genome's genes are matched to them by orthology.
Class: Metabolism > Lipid metabolism

[Reactions]
- Choline phosphate => CDP-choline. CTP + Choline phosphate <=> Diphosphate + CDP-choline (R01890, EC 2.7.7.15). Catalysed by choline-phosphate cytidylyltransferase: H4N58_09895.
- Phosphatidate => CDP-diacylglycerol. CTP + Phosphatidate <=> Diphosphate + CDP-diacylglycerol (R01799, EC 2.7.7.41). Catalysed by phosphatidate cytidylyltransferase: H4N58_12580.
- 1,2-Diacyl-sn-glycerol => Phosphatidate. ATP + 1,2-Diacyl-sn-glycerol <=> ADP + Phosphatidate (R02240, EC 2.7.1.107). Catalysed by diacylglycerol kinase (ATP): H4N58_17235, H4N58_18180.
- sn-Glycero-3-phosphocholine => sn-Glycerol 3-phosphate + Choline. sn-Glycero-3-phosphocholine + H2O <=> Choline + sn-Glycerol 3-phosphate (R01030, EC 3.1.4.46). Catalysed by glycerophosphoryl diester phosphodiesterase: H4N58_01475, H4N58_04435, H4N58_10225, H4N58_17515, H4N58_18205.
- sn-Glycerol 3-phosphate <=> Glycerone phosphate. sn-Glycerol 3-phosphate + NAD+ <=> Glycerone phosphate + NADH + H+ (R00842, EC 1.1.1.94). Catalysed by glycerol-3-phosphate dehydrogenase (NAD(P)+): H4N58_06965.
- 1-Acyl-sn-glycerol 3-phosphate => Phosphatidate. Phosphatidate + CoA <=> 1-Acyl-sn-glycerol 3-phosphate + Acyl-CoA (R02241, EC 2.3.1.51). Catalysed by 1-acyl-sn-glycerol-3-phosphate acyltransferase: H4N58_07710, H4N58_10040.
- sn-Glycerol 3-phosphate <=> Glycerone phosphate. sn-Glycerol 3-phosphate + NADP+ <=> Glycerone phosphate + NADPH + H+ (R00844, EC 1.1.1.94). Catalysed by glycerol-3-phosphate dehydrogenase (NAD(P)+): H4N58_06965.
- sn-Glycerol 3-phosphate <=> Glycerone phosphate. sn-Glycerol 3-phosphate + FAD <=> Glycerone phosphate + FADH2 (R00848, EC 1.1.5.3). Catalysed by glycerol-3-phosphate dehydrogenase: H4N58_13715, H4N58_17250.
- sn-Glycerol 3-phosphate => CDP-glycerol. CTP + sn-Glycerol 3-phosphate <=> Diphosphate + CDP-glycerol (R00856, EC 2.7.7.39). Catalysed by glycerol-3-phosphate cytidylyltransferase: H4N58_04185.
- sn-Glycero-3-phosphoethanolamine => Ethanolamine + sn-Glycerol 3-phosphate. sn-Glycero-3-phosphoethanolamine + H2O <=> Ethanolamine + sn-Glycerol 3-phosphate (R01470, EC 3.1.4.46). Catalysed by glycerophosphoryl diester phosphodiesterase: H4N58_01475, H4N58_04435, H4N58_10225, H4N58_17515, H4N58_18205.
- CDP-diacylglycerol => Phosphatidylglycerophosphate. CDP-diacylglycerol + sn-Glycerol 3-phosphate <=> CMP + Phosphatidylglycerophosphate (R01801, EC 2.7.8.5). Catalysed by CDP-diacylglycerol---glycerol-3-phosphate 3-phosphatidyltransferase: pgsA (H4N58_12165).
- CDP-diacylglycerol + Phosphatidylglycerol => Cardiolipin. Phosphatidylglycerol + CDP-diacylglycerol <=> Cardiolipin + CMP (R02030, EC 2.7.8.41). Catalysed by cardiolipin synthase (CMP-forming): H4N58_09780.
- Phosphatidylglycerol => Cardiolipin. 2 Phosphatidylglycerol <=> Cardiolipin + Glycerol (R07390, EC 2.7.8.-). Catalysed by cardiolipin synthase A/B: cls (H4N58_05525), H4N58_12390.
